D-ribose 5-phosphate biosynthesis in Methanocella paludicola SANAE

Class: Carbohydrate biosynthesis. Proteins placed by automatic annotation (unreviewed entries).

Member: 3-hexulose-6-phosphate synthase (EC 4.1.2.43); 5,6,7,8-tetrahydromethanopterin hydro-lyase (EC 4.2.1.147). Genes: fae/hps (MCP_2904, D1Z2Q4)
  D-ribulose 5-phosphate + formaldehyde = D-arabino-hex-3-ulose 6-phosphate [RHEA:25201]
  5,6,7,8-tetrahydromethanopterin + formaldehyde = 5,10-methylenetetrahydromethanopterin + H2O [RHEA:24678]
